A KEGG organism pathway
Organism: Francisella adeliensis (Prokaryotes > Bacteria > other Gammaproteobacteria > Francisella)
Genes are placed on KEGG's reference pathway by orthology. The organism may not use every step.

## Reactions
  L-Asparagine => L-Aspartate. L-Asparagine + H2O <=> L-Aspartate + Ammonia (R00485, EC 3.5.1.1). Catalysed by L-asparaginase: CDH04_07295, CDH04_08490; L-asparaginase / beta-aspartyl-peptidase: CDH04_06875.
  3-Cyano-L-alanine => gamma-Glutamyl-beta-cyanoalanine. 3-Cyano-L-alanine + L-Glutamate <=> gamma-Glutamyl-beta-cyanoalanine + H2O (R03970, EC 2.3.2.2). Catalysed by gamma-glutamyltranspeptidase / glutathione hydrolase: ggt (CDH04_03990).
  3-Aminopropiononitrile => gamma-Glutamyl-beta-aminopropiononitrile. 3-Aminopropiononitrile + L-Glutamate <=> gamma-Glutamyl-beta-aminopropiononitrile + H2O (R03971, EC 2.3.2.2). Catalysed by gamma-glutamyltranspeptidase / glutathione hydrolase: ggt.
  Dhurrin => (S)-4-Hydroxymandelonitrile. Dhurrin + H2O <=> (S)-4-Hydroxymandelonitrile + beta-D-Glucose (R10035, EC 3.2.1.21). Catalysed by beta-glucosidase: CDH04_07220.
  Glycine <=> L-Serine. 5,10-Methylenetetrahydrofolate + Glycine + H2O <=> Tetrahydrofolate + L-Serine (R00945, EC 2.1.2.1). Catalysed by glycine hydroxymethyltransferase: glyA (CDH04_06285).
  Prunasin => Mandelonitrile. Prunasin + H2O <=> Mandelonitrile + D-Glucose (R02558, EC 3.2.1.21). Catalysed by beta-glucosidase: CDH04_07220.
  Amygdalin => Prunasin. Prunasin + D-Glucose <=> Amygdalin + H2O (R02985, EC 3.2.1.21). Catalysed by beta-glucosidase: CDH04_07220.
  Lotaustralin => (2R)-2-Hydroxy-2-methylbutanenitrile. Lotaustralin + H2O <=> (2R)-2-Hydroxy-2-methylbutanenitrile + beta-D-Glucose (R10039, EC 3.2.1.21). Catalysed by beta-glucosidase: CDH04_07220.
  Linamarin => Acetone cyanohydrin. Linamarin + H2O <=> Acetone cyanohydrin + beta-D-Glucose (R10040, EC 3.2.1.21). Catalysed by beta-glucosidase: CDH04_07220.

The pathway described above: Cyanoamino acid metabolism - Francisella adeliensis
KEGG pathway fad00460
Class: Metabolism > Metabolism of other amino acids
